Organism: Manihot esculenta
Source: MapMan bin assignment (MapMan store resource 540)

Genes assigned to this bin (1):
- LOC110628887 (beta-glucosidase 42)

MapMan bin: Nutrient uptake > transition metal homeostasis > uptake systems > chelation-based strategy > iron-mobilizing coumarin biosynthesis > scopolin-hydrolizing beta-glycosyl hydrolase (BGLU42)
Identifier: 25.4.1.2.2.4
Parent bin: Nutrient uptake > transition metal homeostasis > uptake systems > chelation-based strategy > iron-mobilizing coumarin biosynthesis
